Quorum sensing - Oligella urethralis
KEGG pathway our02024
Organism: Oligella urethralis (Prokaryotes > Bacteria > Betaproteobacteria > Oligella)
The steps and any description are KEGG's general ones. This genome's genes are matched to them by orthology.
Class: Cellular Processes > Cellular community - prokaryotes

## Interactions and regulation (reference wiring, genes placed by orthology)
  CEQ07_00450 [crp] induces expression of CEQ07_01470 [zur].

## Genes
  CEQ07_04860: RNA chaperone Hfq [K03666]
  CEQ07_00525: anthranilate synthase component I [K01657; EC 4.1.3.27]
  CEQ07_00520: type 1 glutamine amidotransferase [K01658; EC 4.1.3.27]
  CEQ07_03435: 3-deoxy-7-phosphoheptulonate synthase [K01626; EC 2.5.1.54]
  CEQ07_05485: iron ABC transporter substrate-binding protein [K02055]
  CEQ07_05480: ABC transporter permease [K02053]
  CEQ07_05495: ABC transporter permease [K02053]
  CEQ07_05490: ABC transporter ATP-binding protein [K02052]
  CEQ07_00475: ABC transporter permease [K01999]
  CEQ07_05400: branched-chain amino acid ABC transporter substrate-binding protein [K01999]
  CEQ07_06305: branched-chain amino acid ABC transporter substrate-binding protein [K01999]
  CEQ07_07530: high-affinity branched-chain amino acid ABC transporter substrate-binding protein [K01999]
  CEQ07_08095: branched-chain amino acid ABC transporter substrate-binding protein [K01999]
  CEQ07_11450: ABC transporter substrate-binding protein [K01999]
  CEQ07_00465: branched-chain amino acid ABC transporter permease [K01997]
  CEQ07_05395: branched-chain amino acid ABC transporter permease [K01997]
  CEQ07_06060: high-affinity branched-chain amino acid ABC transporter permease LivH [K01997]
  CEQ07_06300: branched-chain amino acid ABC transporter permease [K01997]
  CEQ07_11455: hypothetical protein [K01997]
  CEQ07_00470: branched-chain amino acid ABC transporter permease [K01998]
  CEQ07_05390: branched-chain amino acid ABC transporter permease [K01998]
  livM (CEQ07_06055): high-affinity branched-chain amino acid ABC transporter permease LivM [K01998]
  CEQ07_06295: metal-dependent hydrolase [K01995]
  CEQ07_00460: ABC transporter ATP-binding protein [K01995]
  CEQ07_05385: ABC transporter ATP-binding protein [K01995]
  livG (CEQ07_06050): high-affinity branched-chain amino acid ABC transporter ATP-binding protein LivG [K01995]
  CEQ07_00480: ABC transporter ATP-binding protein [K01996]
  CEQ07_05380: ABC transporter ATP-binding protein [K01996]
  livF (CEQ07_06045): ABC transporter ATP-binding protein [K01996]
  CEQ07_06290: ABC transporter ATP-binding protein [K01996]
  CEQ07_11460: ABC transporter ATP-binding protein [K01996]
  CEQ07_00455: long-chain fatty acid--CoA ligase [K01897; EC 6.2.1.3]
  CEQ07_00450: Crp/Fnr family transcriptional regulator [K10914]
  CEQ07_01470: transcriptional repressor [K09823]
  ribD (CEQ07_01175): bifunctional diaminohydroxyphosphoribosylaminopyrimidine deaminase/5-amino-6-(5-phosphoribosylamino)uracil reductase RibD [K11752; EC 3.5.4.26, 1.1.1.193]
  CEQ07_01660: EamA-like transporter family protein [K09936]
  CEQ07_07545: multidrug transporter [K18139]
  CEQ07_10090: hypothetical protein [K18139]
  CEQ07_02530: ABC transporter substrate-binding protein [K02035]
  CEQ07_02525: ABC transporter permease [K02033]
  CEQ07_02520: ABC transporter permease [K02034]
  CEQ07_02515: ABC transporter ATP-binding protein [K02031]
  CEQ07_02510: ABC transporter ATP-binding protein [K02032]
  CEQ07_11380: membrane protein insertase YidC [K03217]
  CEQ07_11185: preprotein translocase subunit SecE [K03073]
  CEQ07_03715: preprotein translocase subunit SecG [K03075]
  CEQ07_00140: preprotein translocase subunit SecY [K03076]
  yajC (CEQ07_02595): preprotein translocase subunit YajC [K03210]
  CEQ07_02310: preprotein translocase subunit SecA [K03070; EC 7.4.2.8]
  CEQ07_09625: signal recognition particle-docking protein FtsY [K03110]
  CEQ07_01555: protein-export chaperone SecB [K03071]
  CEQ07_00820: signal recognition particle protein [K03106; EC 3.6.5.4]
